Organism: Chroicocephalus maculipennis. Proteins placed by automatic annotation (unreviewed entries).

Member: 2-(3-amino-3-carboxypropyl)histidine synthase (EC 2.5.1.108). Genes: Dph1 (CHRMAC_R12573, A0A7K5NVJ1)
  L-histidyl-[translation elongation factor 2] + S-adenosyl-L-methionine = 2-[(3S)-amino-3-carboxypropyl]-L-histidyl-[translation elongation factor 2] + S-methyl-5'-thioadenosine + H(+) [RHEA:36783]
Member: diphthine methyl ester synthase (EC 2.1.1.314). Genes: Dph5 (CHRMAC_R05605, A0A7K5NPW2)
  2-[(3S)-amino-3-carboxypropyl]-L-histidyl-[translation elongation factor 2] + 4 S-adenosyl-L-methionine = diphthine methyl ester-[translation elongation factor 2] + 4 S-adenosyl-L-homocysteine + 3 H(+) [RHEA:42652]
Other members. Genes: Dph2 (CHRMAC_R09272, A0A7K5NHT0)

Pathway: peptidyl-diphthamide biosynthesis (protein modification) in Chroicocephalus maculipennis.
